Pathway: Protein export - Frischella perrara
KEGG pathway fpp03060
Organism: Frischella perrara (Prokaryotes > Bacteria > other Gammaproteobacteria > Frischella)
Projected from a reference pathway through KEGG orthologs, so not all of it need apply to this organism.
Class: Genetic Information Processing > Folding, sorting and degradation

[Genes]
  FPB0191_00177: protein translocase subunit secY/sec61 alpha [K03076]
  FPB0191_01988: preprotein translocase, SecE subunit, bacterial [K03073]
  FPB0191_01835: protein translocase subunit secG [K03075]
  FPB0191_00108: protein-export membrane protein, SecD/SecF family [K03072]
  FPB0191_00109: protein translocase subunit secF [K03074]
  FPB0191_00107: preprotein translocase, YajC subunit [K03210]
  FPB0191_01466: protein translocase subunit yidC [K03217]
  FPB0191_00210: protein translocase subunit secA [K03070; EC 7.4.2.8]
  FPB0191_02272: protein translocase subunit secB [K03071]
  FPB0191_01914: signal recognition particle subunit FFH/SRP54 (srp54) [K03106; EC 3.6.5.4]
  FPB0191_00028: signal recognition particle-docking protein FtsY [K03110]
  FPB0191_01583: twin arginine-targeting protein translocase, TatA/E family [K03116]
  FPB0191_01461: twin arginine-targeting protein translocase, TatA/E family [K03116]
  FPB0191_01582: twin arginine-targeting protein translocase TatB [K03117]
  FPB0191_01581: Twin arginine targeting (Tat) protein translocase TatC [K03118]
  FPB0191_01586: signal peptidase I, bacterial type [K03100; EC 3.4.21.89]
  FPB0191_00633: lipoprotein signal peptidase [K03101; EC 3.4.23.36]
